Organism: Pedobacter heparinus DSM 2366. Proteins placed by automatic annotation (unreviewed entries).

Sub-pathway: menaquinol from 1,4-dihydroxy-2-naphthoate
Step 2 of 2: demethylmenaquinone methyltransferase (EC 2.1.1.163). Genes: menG (Phep_0977, C6Y2Y6)
  a 2-demethylmenaquinol + S-adenosyl-L-methionine = a menaquinol + S-adenosyl-L-homocysteine + H(+) [RHEA:42640]

Not placed at a step:
Member: futalosine hydrolase (EC 3.2.2.26). Genes: mqnB (Phep_4151, C6XWQ3)
  futalosine + H2O = dehypoxanthine futalosine + hypoxanthine [RHEA:25904]
Member: aminodeoxyfutalosine synthase (EC 2.5.1.120). Genes: mqnE (Phep_1880, C6XW09)
  3-[(1-carboxyvinyl)-oxy]benzoate + S-adenosyl-L-methionine + H2O = 6-amino-6-deoxyfutalosine + hydrogencarbonate + L-methionine + H(+) [RHEA:33075]
Member: 5,8-dihydroxy-2-naphthoate synthase (EC 4.1.99.29). Genes: mqnD (Phep_4152, C6XWQ4)
  cyclic dehypoxanthinylfutalosinate = 1,4-dihydroxy-6-naphthoate + dihydroxyacetone [RHEA:33087]
Member: chorismate dehydratase (EC 4.2.1.151). Genes: mqnA (Phep_1882, C6XW11)
  chorismate = 3-[(1-carboxyvinyl)-oxy]benzoate + H2O [RHEA:40051]

Pathway: menaquinone biosynthesis (quinol/quinone metabolism) in Pedobacter heparinus DSM 2366.
